Pathway: Sulfur metabolism - Lacibacter sediminis
KEGG pathway lacs00920
Organism: Lacibacter sediminis (Prokaryotes > Bacteria > Bacteroidota > Lacibacter)
Genes are placed on KEGG's reference pathway by orthology. The organism may not use every step.
Class: Metabolism > Energy metabolism

Assimilatory sulfate reduction, sulfate => H2S (module M00176, complete in this genome)
(1) Sulfate <=> Adenylyl sulfate. ATP + Sulfate <=> Diphosphate + Adenylyl sulfate (R00529, EC 2.7.7.4). Catalysed by sulfate adenylyltransferase subunit 1: H4075_06040; sulfate adenylyltransferase subunit 2: cysD (H4075_06035).
(2) Adenylyl sulfate => 3'-Phosphoadenylyl sulfate. ATP + Adenylyl sulfate <=> ADP + 3'-Phosphoadenylyl sulfate (R00509, EC 2.7.1.25). Catalysed by adenylylsulfate kinase: cysC (H4075_18205).
(3) 3'-Phosphoadenylyl sulfate => Sulfite. Thioredoxin + 3'-Phosphoadenylyl sulfate <=> Thioredoxin disulfide + Sulfite + Adenosine 3',5'-bisphosphate (R02021, EC 1.8.4.8). Catalysed by phosphoadenosine phosphosulfate reductase: H4075_06030.
(4) Sulfite <=> Hydrogen sulfide. Hydrogen sulfide + 3 NADP+ + 3 H2O <=> Sulfite + 3 NADPH + 3 H+ (R00858, EC 1.8.1.2). Catalysed by sulfite reductase (NADPH) flavoprotein alpha-component: H4075_06050; sulfite reductase (NADPH) hemoprotein beta-component: cysI (H4075_06055).

Cysteine biosynthesis, serine => cysteine (module M00021, complete in this genome)
(1) L-Serine => O-Acetyl-L-serine. L-Serine + Acetyl-CoA <=> O-Acetyl-L-serine + CoA (R00586, EC 2.3.1.30). Catalysed by serine O-acetyltransferase: H4075_00960.
(2) O-Acetyl-L-serine + Hydrogen sulfide => L-Cysteine. O-Acetyl-L-serine + Hydrogen sulfide <=> L-Cysteine + Acetate (R00897, EC 2.5.1.47). Catalysed by cysteine synthase: H4075_07260.

Further reactions
* Thiosulfate => Tetrathionate. 2 Thiosulfate + 2 Ferricytochrome c <=> Tetrathionate + 2 Ferrocytochrome c (R00029, EC 1.8.2.2). Catalysed by thiosulfate dehydrogenase: H4075_20490.
* Thiosulfate => Sulfate. Thiosulfate + 5 H2O + 8 Ferricytochrome c <=> 2 Sulfate + 8 Ferrocytochrome c + 10 H+ (R10151). Catalysed by S-sulfosulfanyl-L-cysteine sulfohydrolase: H4075_20495.
* 3'-Phosphoadenylyl sulfate => Adenylyl sulfate. 3'-Phosphoadenylyl sulfate + H2O <=> Adenylyl sulfate + Orthophosphate (R00508, EC 3.1.3.7). Catalysed by bifunctional oligoribonuclease and PAP phosphatase NrnA: H4075_09380.
* O-Succinyl-L-homoserine + Hydrogen sulfide => Succinate + L-Homocysteine. O-Succinyl-L-homoserine + Hydrogen sulfide <=> L-Homocysteine + Succinate (R01288, EC 2.5.1.48, 2.5.1.-). Catalysed by cystathionine gamma-synthase: H4075_04100; O-succinylhomoserine sulfhydrylase: H4075_06080.
* Hydrogen sulfide => Polysulfide. n Hydrogen sulfide + n Quinone <=> Polysulfide + n Hydroquinone (R10152, EC 1.8.5.4). Catalysed by sulfide:quinone oxidoreductase: H4075_20520.
* Thiosulfate => Sulfite. Thiosulfate + Cyanide ion <=> Sulfite + Thiocyanate (R01931, EC 2.8.1.1). Catalysed by thiosulfate sulfurtransferase: H4075_20460, H4075_20465.
* L-Homoserine => O-Succinyl-L-homoserine. Succinyl-CoA + L-Homoserine <=> CoA + O-Succinyl-L-homoserine (R01777, EC 2.3.1.46). Catalysed by homoserine O-acetyltransferase/O-succinyltransferase: metX (H4075_06020).

Other genes on the map
* cysK (H4075_00965): cysteine synthase

Modules complete in this genome
* Cysteine biosynthesis, serine => cysteine (M00021)
* Assimilatory sulfate reduction, sulfate => H2S (M00176)
